A KEGG organism pathway
Organism: Oncorhynchus keta (chum salmon) (Eukaryotes > Animals > Fishes > other Teleostei)
Projected from a reference pathway through KEGG orthologs, so not all of it need apply to this organism.

[Interactions and regulation (reference wiring, genes placed by orthology)]
- lamb4 group (lamb4, lama2, lamb2l, lamb2, lamc1, lamc2, 118385566 [LAMC3], 118371398 [LAMA1_2], 118382690 [LAMA1_2], 118359423 [LAMA3_5], 118365929 [LAMB1], 118392777 [LAMB1], 118375334 [LAMB2], 118402123 [LAMC1], 118402124 [LAMC2]) activates the complex of 118361575 [ITGB1] group (118361575 [ITGB1], 118370782 [ITGB1], 118374915 [ITGB1], 118402174 [ITGB1]) + itga3b/118384406 [ITGA3].
- 118387761 [VCAM1] group (118387761 [VCAM1], 118395168 [VCAM1], 118401501 [VCAM1], 118401502 [VCAM1]) activates the complex of itga9/118378207 [ITGA9] + 118361575 [ITGB1] group.
- 118379528 [FN1] activates the complex of 118361575 [ITGB1] group + 118360323 [ITGA5] group (118360323 [ITGA5], 118360547 [ITGA5], 118388979 [ITGA5], 118399708 [ITGA5]).
- 118379528 [FN1] activates the complex of 118374512 [ITGAV]/118380878 [ITGAV] + 118361575 [ITGB1] group.
- col1a1b group (col1a1b, col2a1b, col4a3, col4a6, col4a5, col4a4, col6a3, col9a3, col9a1b, 118365182 [COL1A], 118370848 [COL1A], 118373431 [COL1A], 118384419 [COL1A], 118399622 [COL1A], 118359675 [COL2A], 118361358 [COL2A], 118399725 [COL2A], 118366618 [COL4A], 118369198 [COL4A], 118370517 [COL4A], 118379494 [COL4A], 118385824 [COL4A], 118386161 [COL4A], 118396066 [COL4A], 118401632 [COL4A], 118366573 [COL6A], 118376152 [COL6A], 118379649 [COL6A], 118382039 [COL6A], 118382050 [COL6A], 118382822 [COL6A], 118383953 [COL6A], 118385867 [COL6A], 127907722 [COL6A], 118361116 [COL9A], 118364883 [COL9A], 118371112 [COL9A], 118374309 [COL9A], 118389285 [COL9A], 118397668 [COL9A], 118398961 [COL9A]) activates the complex of 118361575 [ITGB1] group + itga1/118379527 [ITGA1].
- lamb4 group activates the complex of 118361575 [ITGB1] group + itga1/118379527 [ITGA1].
- col1a1b group activates the complex of 118387897 [ITGA2]/118391613 [ITGA2] + 118361575 [ITGB1] group.
- lamb4 group activates the complex of 118387897 [ITGA2]/118391613 [ITGA2] + 118361575 [ITGB1] group.
- comp group (comp, 118362970 [THBS2S], 118364543 [THBS2S], 118367702 [THBS2S], 118387865 [THBS2S], 118388310 [THBS2S], 118391505 [THBS2S], 118393308 [THBS2S], 118398080 [THBS2S], 118399430 [THBS2S], 118402797 [THBS2S], 118362459 [THBS1], 118368340 [THBS1], 118372856 [THBS1], 118397908 [THBS1]) activates the complex of 118361575 [ITGB1] group + itga3b/118384406 [ITGA3].
- lamb4 group activates the complex of 118361575 [ITGB1] group + itga6a group (itga6a, 118381134 [ITGA6], 118384050 [ITGA6], 118395031 [ITGA6], 118401837 [ITGA6]).
- tnca/118398168 [TN]/118402113 [TN] activates the complex of itga9/118378207 [ITGA9] + 118361575 [ITGB1] group.
- 118387761 [VCAM1] group activates the complex of 118361575 [ITGB1] group + itga4/118366868 [ITGA4]/118369967 [ITGA4].
- 118358657 [CDH1]/118393767 [CDH1] activates the complex of itgae.2 + 118360598 [ITGB7]/118372468 [ITGB7]/118388560 [ITGB7].
- 118365025 [C3] group (118365025 [C3], 118367354 [C3], 118389144 [C3], 118401883 [C3], 127914282 [C3], 127914283 [C3]) activates the complex of 118363764 [ITGAM] + 118367172 [ITGB2]/118385928 [ITGB2].
- fga group (fga, 118377092 [FGB], 118378694 [FGB], 118362961 [FGG], 118395431 [FGG]) activates the complex of 118363764 [ITGAM] + 118367172 [ITGB2]/118385928 [ITGB2].
- 118379528 [FN1] activates the complex of 118364063 [ITGA8]/118367622 [ITGA8] + 118361575 [ITGB1] group.
- 118366051 [VTN]/118397395 [VTN] activates the complex of 118364063 [ITGA8]/118367622 [ITGA8] + 118361575 [ITGB1] group.
- tnca/118398168 [TN]/118402113 [TN] activates the complex of 118364063 [ITGA8]/118367622 [ITGA8] + 118361575 [ITGB1] group.
- fbn1 activates the complex of 118361575 [ITGB1] group + 118360323 [ITGA5] group.
- comp group activates the complex of 118361575 [ITGB1] group + 118360323 [ITGA5] group.
- 118366051 [VTN]/118397395 [VTN] activates the complex of 118374512 [ITGAV]/118380878 [ITGAV] + 118361575 [ITGB1] group.
- 118366051 [VTN]/118397395 [VTN] activates the complex of 118374512 [ITGAV]/118380878 [ITGAV] + itgb3b/118365250 [ITGB3]/118384500 [ITGB3].
- 118379528 [FN1] activates the complex of 118374512 [ITGAV]/118380878 [ITGAV] + itgb3b/118365250 [ITGB3]/118384500 [ITGB3].
- vwf activates the complex of 118374512 [ITGAV]/118380878 [ITGAV] + itgb3b/118365250 [ITGB3]/118384500 [ITGB3].
- col1a1b group activates the complex of itga10/118378932 [ITGA10] + 118361575 [ITGB1] group.
- col1a1b group activates the complex of itga11b/118382543 [ITGA11] + 118361575 [ITGB1] group.
- lamb4 group activates the complex of 118361575 [ITGB1] group + itga7/118399726 [ITGA7].
- lamb4 group activates the complex of itga6a group + 118357735 [ITGB4]/118363478 [ITGB4].
- 118379528 [FN1] activates the complex of itga4/118366868 [ITGA4]/118369967 [ITGA4] + 118360598 [ITGB7]/118372468 [ITGB7]/118388560 [ITGB7].
- 118379528 [FN1] activates the complex of 118361575 [ITGB1] group + itga4/118366868 [ITGA4]/118369967 [ITGA4].
- comp group activates the complex of 118361575 [ITGB1] group + itga4/118366868 [ITGA4]/118369967 [ITGA4].
- 118387761 [VCAM1] group activates the complex of itga4/118366868 [ITGA4]/118369967 [ITGA4] + 118360598 [ITGB7]/118372468 [ITGB7]/118388560 [ITGB7].
- 118365025 [C3] group activates 118367172 [ITGB2]/118385928 [ITGB2].
- fga group activates 118367172 [ITGB2]/118385928 [ITGB2].
- 118387761 [VCAM1] group activates 118367172 [ITGB2]/118385928 [ITGB2].
- fga group activates 118367172 [ITGB2]/118385928 [ITGB2].
- The complex of npnta/127906902 [NPNT] + frem1a group (frem1a, frem1b, frem2b, 118385708 [FREM1_2], 118397381 [FREM1_2]) activates the complex of 118364063 [ITGA8]/118367622 [ITGA8] + 118361575 [ITGB1] group.
- 118379528 [FN1] activates the complex of itga2b + itgb3b/118365250 [ITGB3]/118384500 [ITGB3].
- vwf activates the complex of itga2b + itgb3b/118365250 [ITGB3]/118384500 [ITGB3].
- comp group activates the complex of itga2b + itgb3b/118365250 [ITGB3]/118384500 [ITGB3].
- fga group activates the complex of itga2b + itgb3b/118365250 [ITGB3]/118384500 [ITGB3].
- comp group activates the complex of 118374512 [ITGAV]/118380878 [ITGAV] + itgb3b/118365250 [ITGB3]/118384500 [ITGB3].
- 118366051 [VTN]/118397395 [VTN] activates the complex of 118374512 [ITGAV]/118380878 [ITGAV] + 118366922 [ITGB5]/118386354 [ITGB5].
- fga group activates the complex of 118374512 [ITGAV]/118380878 [ITGAV] + itgb3b/118365250 [ITGB3]/118384500 [ITGB3].
- tgfb1a/118385063 [TGFB1]/118390427 [TGFB1] activates the complex of 118374512 [ITGAV]/118380878 [ITGAV] + 118366922 [ITGB5]/118386354 [ITGB5].
- 118379528 [FN1] activates 118367172 [ITGB2]/118385928 [ITGB2].
- 118366051 [VTN]/118397395 [VTN] activates the complex of itga2b + itgb3b/118365250 [ITGB3]/118384500 [ITGB3].
- 118379528 [FN1] activates the complex of 118363758 [ITGB6]/118370222 [ITGB6] + 118374512 [ITGAV]/118380878 [ITGAV].
- tnca/118398168 [TN]/118402113 [TN] activates the complex of 118363758 [ITGB6]/118370222 [ITGB6] + 118374512 [ITGAV]/118380878 [ITGAV].
- 118379528 [FN1] activates the complex of 118371859 [ITGB8]/118381800 [ITGB8] + 118374512 [ITGAV]/118380878 [ITGAV].
- tgfb1a/118385063 [TGFB1]/118390427 [TGFB1] activates the complex of 118363758 [ITGB6]/118370222 [ITGB6] + 118374512 [ITGAV]/118380878 [ITGAV].
- tgfb1a/118385063 [TGFB1]/118390427 [TGFB1] activates the complex of 118371859 [ITGB8]/118381800 [ITGB8] + 118374512 [ITGAV]/118380878 [ITGAV].
- col2a1b group (col1a1b, col2a1b, col4a3, col4a6, col4a5, col4a4, col6a3, col9a3, col9a1b, comp, frem1a, frem1b, frem2b, fbn1, fga, lamb4, npnta, lama2, tnca, lamb2l, lamb2, lamc1, lamc2, tgfb1a, vwf, 118385566 [LAMC3], 118365182 [COL1A], 118370848 [COL1A], 118373431 [COL1A], 118384419 [COL1A], 118399622 [COL1A], 118359675 [COL2A], 118361358 [COL2A], 118399725 [COL2A], 118366618 [COL4A], 118369198 [COL4A], 118370517 [COL4A], 118379494 [COL4A], 118385824 [COL4A], 118386161 [COL4A], 118396066 [COL4A], 118401632 [COL4A], 118366573 [COL6A], 118376152 [COL6A], 118379649 [COL6A], 118382039 [COL6A], 118382050 [COL6A], 118382822 [COL6A], 118383953 [COL6A], 118385867 [COL6A], 127907722 [COL6A], 118361116 [COL9A], 118364883 [COL9A], 118371112 [COL9A], 118374309 [COL9A], 118389285 [COL9A], 118397668 [COL9A], 118398961 [COL9A], 118362970 [THBS2S], 118364543 [THBS2S], 118367702 [THBS2S], 118387865 [THBS2S], 118388310 [THBS2S], 118391505 [THBS2S], 118393308 [THBS2S], 118398080 [THBS2S], 118399430 [THBS2S], 118402797 [THBS2S], 118385708 [FREM1_2], 118397381 [FREM1_2], 118377092 [FGB], 118378694 [FGB], 118362961 [FGG], 118395431 [FGG], 118379528 [FN1], 127906902 [NPNT], 118371398 [LAMA1_2], 118382690 [LAMA1_2], 118398168 [TN], 118402113 [TN], 118359423 [LAMA3_5], 118365929 [LAMB1], 118392777 [LAMB1], 118375334 [LAMB2], 118402123 [LAMC1], 118402124 [LAMC2], 118385063 [TGFB1], 118390427 [TGFB1], 118362459 [THBS1], 118368340 [THBS1], 118372856 [THBS1], 118397908 [THBS1], 118365025 [C3], 118367354 [C3], 118389144 [C3], 118401883 [C3], 127914282 [C3], 127914283 [C3], 118387761 [VCAM1], 118395168 [VCAM1], 118401501 [VCAM1], 118401502 [VCAM1], 118366051 [VTN], 118397395 [VTN], 118358657 [CDH1], 118393767 [CDH1]) activates the complex of itgb3b group (itgb3b, 118361575 [ITGB1], 118370782 [ITGB1], 118374915 [ITGB1], 118402174 [ITGB1], 118367172 [ITGB2], 118385928 [ITGB2], 118365250 [ITGB3], 118384500 [ITGB3], 118357735 [ITGB4], 118363478 [ITGB4], 118366922 [ITGB5], 118386354 [ITGB5], 118363758 [ITGB6], 118370222 [ITGB6], 118360598 [ITGB7], 118372468 [ITGB7], 118388560 [ITGB7], 118371859 [ITGB8], 118381800 [ITGB8]) + itga11b group (itga11b, itga6a, itga1, itga2b, itga3b, itga4, itga7, itga9, itgae.2, itga10, 118382543 [ITGA11], 118381134 [ITGA6], 118384050 [ITGA6], 118395031 [ITGA6], 118401837 [ITGA6], 118379527 [ITGA1], 118387897 [ITGA2], 118391613 [ITGA2], 118384406 [ITGA3], 118366868 [ITGA4], 118369967 [ITGA4], 118360323 [ITGA5], 118360547 [ITGA5], 118388979 [ITGA5], 118399708 [ITGA5], 118399726 [ITGA7], 118378207 [ITGA9], 118365716 [ITGAL], 118389237 [ITGAL], 118389238 [ITGAL], 118363764 [ITGAM], 118374512 [ITGAV], 118380878 [ITGAV], 118378932 [ITGA10], 118364063 [ITGA8], 118367622 [ITGA8]).
- The complex of itgb3b group + itga11b group activates flna/118375212 [FLNB], tln1 group (tln1, 118372873 [TLN], 118381325 [TLN], 118396714 [TLN], 118401224 [TLN]), 118370373 [VCL]/118377848 [VCL]/118397390 [VCL], pxnb group (pxnb, 118388747 [PXN], 118393088 [PXN], 118400453 [PXN]), actn1/118384307 [ACTN1_4]/118396832 [ACTN1_4], fermt1 group (fermt1, 118362657 [FERMT2], 118368165 [FERMT2], 118371941 [FERMT1], 118363247 [FERMT3], 118373408 [FERMT3], 118385087 [FERMT3]), the complex of parvaa group (parvaa, parvb, parvg, 118359195 [PARV], 118393840 [PARV], 118401020 [PARV]) + 118366839 [LIMS1_2]/118379949 [LIMS1_2]/127920335 [LIMS1_2] + 118390952 [ILK]/118397569 [ILK], 118381619 [PTK2]/118397982 [PTK2]/118399008 [PTK2] and 118360026 [SRC] group (118360026 [SRC], 118360730 [SRC], 118388924 [SRC], 118400618 [SRC]).
- pxnb group activates actb1 group (actb1, 118378045 [ACTB_G1], 127906063 [ACTB_G1], 127920349 [ACTB_G1], 127922739 [ACTB_G1], 127930172 [ACTB_G1], 127930173 [ACTB_G1]).
- 118370373 [VCL]/118377848 [VCL]/118397390 [VCL] activates actb1 group.
- tln1 group activates actb1 group.
- flna/118375212 [FLNB] activates actb1 group.
- The complex of parvaa group + 118366839 [LIMS1_2]/118379949 [LIMS1_2]/127920335 [LIMS1_2] + 118390952 [ILK]/118397569 [ILK] activates actb1 group and 118372135 [ARHGEF6].
- 118372135 [ARHGEF6] activates rac3b group (rac3b, 118372953 [RAC1], 118375816 [RAC1], 118402918 [RAC1], 118365648 [RAC2], 118375264 [RAC2], 118380868 [RAC2], 118370992 [RAC3], 127930267 [RAC3]) and 118359862 [CDC42] group (118359862 [CDC42], 118360867 [CDC42], 118367889 [CDC42], 118374223 [CDC42], 118388502 [CDC42], 118398211 [CDC42], 118399284 [CDC42], 118400245 [CDC42]).
- 118359862 [CDC42] group indirectly activates actb1 group.
- rac3b group indirectly activates actb1 group.
- actn1/118384307 [ACTN1_4]/118396832 [ACTN1_4] activates actb1 group.
- 118360026 [SRC] group activates pik3cd group (pik3cd, pik3ca, 118385486 [PIK3R1_2_3], 118387445 [PIK3R1_2_3], 118401465 [PIK3R1_2_3], 118402287 [PIK3R1_2_3], 118379169 [PIK3CA_B_D], 118392345 [PIK3CA_B_D], 118394435 [PIK3CA_B_D], 118402342 [PIK3CA_B_D], zgc:158659).
- pik3cd group indirectly activates akt1 group (akt1, akt2, akt3a, 118364993 [AKT], 118368360 [AKT], 118385730 [AKT], 118386979 [AKT], 118389183 [AKT], 118390569 [AKT], 118391055 [AKT], 118398585 [AKT]).
- akt1 group activates mtor by phosphorylation.
- 118381619 [PTK2]/118397982 [PTK2]/118399008 [PTK2] activates pik3cd group.
- 118390952 [ILK]/118397569 [ILK] inhibits 118363692 [GSK3B] group (118363692 [GSK3B], 118370158 [GSK3B], 118380638 [GSK3B], 118386196 [GSK3B]) by phosphorylation.
- 118390952 [ILK]/118397569 [ILK] activates akt1 group by phosphorylation.
- 118363692 [GSK3B] group inhibits ctnnb1 by phosphorylation.
- ctnnb1 indirectly activates 118384206 [CCND2]/118400278 [CCND3]/127931913 [CCND3].
- egf group (egf, hgfa, hgfb, pdgfba, pdgfd, vegfab, 118363022 [VEGFC_D], 118384943 [VEGFC_D], 118390548 [VEGFC_D], 118395490 [VEGFC_D], 127916815 [VEGFC_D], 127916818 [VEGFC_D], 118396152 [HGF], 118366328 [IGF1], 118392473 [IGF1], 118382184 [PDGFA], 118382497 [PDGFA], 127931935 [PDGFA], 118362518 [PGF], 118368282 [PGF], 118398429 [PGF], 118363593 [PDGFC_D], 118373507 [PDGFC_D], 118379632 [PDGFC_D], 118363266 [VEGFA], 118364172 [VEGFA], 118367252 [VEGFA], 118381165 [VEGFA], 118398575 [VEGFA]) activates erbb2 group (erbb2, igf1ra, kdr, met, pdgfra, pdgfrb, 118361762 [EGFR], 118370654 [EGFR], 118394834 [EGFR], 118401938 [EGFR], 118363440 [FLT1], 118377338 [FLT1], 118378058 [FLT1], 127913784 [FLT4], 127929754 [FLT4], 118401242 [IGF1R], 118400969 [MET], 118380692 [PDGFRA], 118383741 [PDGFRB], 118390546 [PDGFRB]).

[Genes]
- pik3cd (118360982): phosphatidylinositol 4,5-bisphosphate 3-kinase catalytic subunit delta isoform isoform X1 [K00922; EC 2.7.1.153]
- 118379169: phosphatidylinositol 4,5-bisphosphate 3-kinase catalytic subunit beta isoform-like [K00922; EC 2.7.1.153]
- pik3ca (118391499): phosphatidylinositol 4,5-bisphosphate 3-kinase catalytic subunit alpha isoform isoform X1 [K00922; EC 2.7.1.153]
- 118392345: phosphatidylinositol 4,5-bisphosphate 3-kinase catalytic subunit beta isoform [K00922; EC 2.7.1.153]
- 118394435: phosphatidylinositol 4,5-bisphosphate 3-kinase catalytic subunit alpha isoform-like [K00922; EC 2.7.1.153]
- 118402342: phosphatidylinositol 4,5-bisphosphate 3-kinase catalytic subunit alpha isoform-like [K00922; EC 2.7.1.153]
- zgc:158659 (127906907): phosphatidylinositol 4,5-bisphosphate 3-kinase catalytic subunit alpha isoform [K00922; EC 2.7.1.153]
- ctnnb1 (118381886): catenin beta 1 [K02105]
- 118385486: phosphatidylinositol 3-kinase regulatory subunit alpha-like isoform X3 [K02649]
- 118387445: phosphatidylinositol 3-kinase regulatory subunit alpha isoform X3 [K02649]
- 118401465: phosphatidylinositol 3-kinase regulatory subunit gamma-like [K02649]
- 118402287: phosphatidylinositol 3-kinase regulatory subunit gamma-like [K02649]
- 118363692: glycogen synthase kinase-3 beta isoform X1 [K03083; EC 2.7.11.26]
- 118370158: glycogen synthase kinase-3 beta-like isoform X1 [K03083; EC 2.7.11.26]
- 118380638: glycogen synthase kinase-3 beta isoform X1 [K03083; EC 2.7.11.26]
- 118386196: glycogen synthase kinase-3 beta isoform X1 [K03083; EC 2.7.11.26]
- vwf (118378237): LOW QUALITY PROTEIN: von Willebrand factor [K03900]
- fga (118377091): fibrinogen alpha chain isoform X1 [K03903]
- 118377092: fibrinogen beta chain-like [K03904]
- 118378694: fibrinogen beta chain [K03904]
- 118362961: fibrinogen gamma chain-like [K03905]
- 118395431: fibrinogen gamma chain-like [K03905]
- 118365025: complement C3-like isoform X1 [K03990]
- 118367354: complement C3-like [K03990]
- 118389144: LOW QUALITY PROTEIN: complement C3-like [K03990]
- 118401883: complement C3-like [K03990]
- 127914282: complement C3 [K03990]
- 127914283: LOW QUALITY PROTEIN: complement C3-like [K03990]
- egf (118363115): pro-epidermal growth factor [K04357]
- 118382184: platelet-derived growth factor subunit A-like isoform X1 [K04359]
- 118382497: platelet-derived growth factor subunit A-like [K04359]
- 127931935: platelet-derived growth factor subunit A-like [K04359]
- 118361762: melanoma receptor tyrosine-protein kinase-like isoform X1 [K04361; EC 2.7.10.1]
- 118370654: melanoma receptor tyrosine-protein kinase-like [K04361; EC 2.7.10.1]
- 118394834: epidermal growth factor receptor-like isoform X1 [K04361; EC 2.7.10.1]
- 118401938: epidermal growth factor receptor-like [K04361; EC 2.7.10.1]
- pdgfra (118358652): platelet-derived growth factor receptor alpha [K04363; EC 2.7.10.1]
- 118380692: platelet-derived growth factor receptor alpha-like [K04363; EC 2.7.10.1]
- 118372953: ras-related C3 botulinum toxin substrate 1 [K04392]
- 118375816: ras-related C3 botulinum toxin substrate 1-like isoform X1 [K04392]
- 118402918: ras-related C3 botulinum toxin substrate 1 [K04392]
- 118359862: cell division control protein 42 homolog isoform X1 [K04393]
- 118360867: cell division control protein 42 homolog isoform X1 [K04393]
- 118367889: cell division control protein 42 homolog [K04393]
- 118374223: cell division control protein 42 homolog [K04393]
- 118388502: cell division control protein 42 homolog isoform X2 [K04393]
- 118398211: cell division control protein 42 homolog [K04393]
- 118399284: cell division control protein 42 homolog [K04393]
- 118400245: cell division control protein 42 homolog isoform X2 [K04393]
- flna (118376088): filamin-A isoform X1 [K04437]
- akt1 (118362163): RAC-alpha serine/threonine-protein kinase [K04456; EC 2.7.11.1]
- 118364993: RAC-gamma serine/threonine-protein kinase-like [K04456; EC 2.7.11.1]
- 118368360: RAC-alpha serine/threonine-protein kinase-like isoform X1 [K04456; EC 2.7.11.1]
- 118385730: RAC-beta serine/threonine-protein kinase-like [K04456; EC 2.7.11.1]
- 118386979: RAC-alpha serine/threonine-protein kinase-like isoform X1 [K04456; EC 2.7.11.1]
- 118389183: RAC-gamma serine/threonine-protein kinase-like [K04456; EC 2.7.11.1]
- 118390569: RAC-beta serine/threonine-protein kinase-like [K04456; EC 2.7.11.1]
- 118391055: RAC-beta serine/threonine-protein kinase [K04456; EC 2.7.11.1]
- akt2 (118397568): RAC-beta serine/threonine-protein kinase [K04456; EC 2.7.11.1]
- 118398585: RAC-alpha serine/threonine-protein kinase isoform X1 [K04456; EC 2.7.11.1]
- akt3a (118402823): RAC-gamma serine/threonine-protein kinase [K04456; EC 2.7.11.1]
- 118362970: thrombospondin-2-like isoform X1 [K04659]
- 118364543: thrombospondin-3a-like [K04659]
- 118367702: thrombospondin-3a isoform X1 [K04659]
- 118387865: thrombospondin-4-B-like isoform X1 [K04659]
- 118388310: LOW QUALITY PROTEIN: thrombospondin-4-like [K04659]
- 118391505: thrombospondin-4-B-like [K04659]
- 118393308: thrombospondin-4-B [K04659]
- 118398080: thrombospondin-3b [K04659]
- 118399430: thrombospondin-3b-like [K04659]
- comp (118401460): cartilage oligomeric matrix protein [K04659]
- 118402797: thrombospondin-2 isoform X1 [K04659]
- erbb2 (118364277): receptor tyrosine-protein kinase erbB-2 [K05083; EC 2.7.10.1]
- igf1ra (118396693): insulin-like growth factor 1a receptor [K05087; EC 2.7.10.1]
- 118401242: insulin-like growth factor 1 receptor [K05087; EC 2.7.10.1]
- pdgfrb (118376080): platelet-derived growth factor receptor beta isoform X1 [K05089; EC 2.7.10.1]
- 118383741: platelet-derived growth factor receptor beta-like isoform X1 [K05089; EC 2.7.10.1]
- 118390546: platelet-derived growth factor receptor beta-like isoform X1 [K05089; EC 2.7.10.1]
- 118363440: vascular endothelial growth factor receptor kdr-like [K05096; EC 2.7.10.1]
- 118377338: vascular endothelial growth factor receptor kdr-like [K05096; EC 2.7.10.1]
- 118378058: vascular endothelial growth factor receptor 1-like isoform X1 [K05096; EC 2.7.10.1]
- 127913784: LOW QUALITY PROTEIN: vascular endothelial growth factor receptor 3-like [K05097; EC 2.7.10.1]
- 127929754: vascular endothelial growth factor receptor 3-like [K05097; EC 2.7.10.1]
- kdr (118359034): vascular endothelial growth factor receptor 2 isoform X1 [K05098; EC 2.7.10.1]
- met (118370727): hepatocyte growth factor receptor [K05099; EC 2.7.10.1]
- 118400969: hepatocyte growth factor receptor-like [K05099; EC 2.7.10.1]
- 118363266: vascular endothelial growth factor A-like [K05448]
- 118364172: vascular endothelial growth factor A-A-like isoform X2 [K05448]
- 118367252: vascular endothelial growth factor A-A isoform X1 [K05448]
- 118381165: vascular endothelial growth factor A [K05448]
- vegfab (118386986): vascular endothelial growth factor Ab isoform X1 [K05448]
- 118398575: vascular endothelial growth factor A-A-like isoform X1 [K05448]
- 118363022: vascular endothelial growth factor C-like isoform X1 [K05449]
- 118384943: vascular endothelial growth factor C-like isoform X1 [K05449]
- 118390548: vascular endothelial growth factor C-like [K05449]
- 118395490: vascular endothelial growth factor C-like [K05449]
- 127916815: LOW QUALITY PROTEIN: vascular endothelial growth factor D-like [K05449]
- 127916818: vascular endothelial growth factor D-like [K05449]
- 118363593: platelet-derived growth factor C-like isoform X1 [K05450]
- 118373507: platelet-derived growth factor D-like [K05450]
- 118379632: platelet-derived growth factor C-like [K05450]
- pdgfd (118394494): platelet-derived growth factor D isoform X1 [K05450]
- 118366328: insulin-like growth factor I isoform X1 [K05459]
- 118392473: insulin-like growth factor I isoform X1 [K05459]
- hgfa (118377125): hepatocyte growth factor a [K05460]
- 118396152: hepatocyte growth factor-like [K05460]
- hgfb (118401177): hepatocyte growth factor [K05460]
- lamc1 (118394628): laminin, gamma 1 [K05635]
- 118402123: laminin, gamma 1 [K05635]
- 118365929: laminin subunit beta-1-like isoform X1 [K05636]
- 118392777: laminin subunit beta-1-like [K05636]
- 118371398: laminin subunit alpha-1-like isoform X1 [K05637]
- 118382690: LOW QUALITY PROTEIN: laminin subunit alpha-1 [K05637]
- lama2 (118386599): laminin subunit alpha-2 isoform X1 [K05637]
- 118358657: B-cadherin-like [K05689]
- 118393767: B-cadherin-like isoform X8 [K05689]
- 118378045: actin, non-muscle 6.2-like [K05692]
- 127906063: actin, non-muscle 6.2-like [K05692]
- 127920349: actin, non-muscle 6.2 isoform X1 [K05692]
- 127922739: actin, cytoplasmic 1 [K05692]
- actb1 (127928265): actin, cytoplasmic 1 [K05692]
- 127930172: actin, non-muscle 6.2-like [K05692]
- 127930173: actin, non-muscle 6.2 [K05692]
- actn1 (118382564): alpha-actinin-1 isoform X1 [K05699]
- 118384307: alpha-actinin-4 isoform X1 [K05699]
- 118396832: alpha-actinin-4-like isoform X1 [K05699]
- 118370373: vinculin isoform X3 [K05700]
- 118377848: vinculin-like isoform X1 [K05700]
- 118397390: vinculin isoform X1 [K05700]
- 118360026: proto-oncogene tyrosine-protein kinase Src-like isoform X1 [K05704; EC 2.7.10.2]
- 118360730: proto-oncogene tyrosine-protein kinase Src isoform X1 [K05704; EC 2.7.10.2]
- 118388924: proto-oncogene tyrosine-protein kinase Src-like isoform X1 [K05704; EC 2.7.10.2]
- 118400618: proto-oncogene tyrosine-protein kinase Src-like isoform X1 [K05704; EC 2.7.10.2]
- 118379528: fibronectin-like [K05717]
- 118365716: integrin alpha-L-like isoform X1 [K05718]
- 118389237: integrin alpha-L-like [K05718]
- 118389238: LOW QUALITY PROTEIN: integrin alpha-L-like [K05718]
- 118361575: integrin beta-1-like isoform X1 [K05719]
- 118370782: integrin beta-1-like [K05719]
- 118374915: integrin beta-1-like isoform X1 [K05719]
- 118402174: integrin beta-1-like isoform X1 [K05719]
- 118381619: focal adhesion kinase 1-like [K05725; EC 2.7.10.2]
- 118397982: focal adhesion kinase 1 isoform X12 [K05725; EC 2.7.10.2]
- 118399008: focal adhesion kinase 1-like isoform X1 [K05725; EC 2.7.10.2]
- 118372135: rho guanine nucleotide exchange factor 6-like isoform X1 [K05729]
- pxnb (118358228): protein piccolo isoform X1 [K05760]
- 118388747: mucin-5AC-like [K05760]
- 118393088: paxillin-like [K05760]
- 118400453: paxillin-like isoform X1 [K05760]
- 118365182: collagen alpha-1(I) chain-like [K06236]
- 118370848: collagen alpha-2(I) chain isoform X1 [K06236]
- 118373431: collagen alpha-1(I) chain-like [K06236]
- 118384419: collagen alpha-1(I) chain-like [K06236]
- 118399622: collagen alpha-2(I) chain isoform X1 [K06236]
- col1a1b (118402876): collagen, type I, alpha 1b [K06236]
- col4a3 (118366018): collagen alpha-5(IV) chain [K06237]
- 118366618: collagen alpha-2(IV) chain-like [K06237]
- 118369198: LOW QUALITY PROTEIN: collagen alpha-5(IV) chain-like [K06237]
- 118370517: collagen alpha-1(IV) chain-like [K06237]
- 118379494: collagen alpha-6(IV) chain-like [K06237]
- 118385824: collagen alpha-2(IV) chain-like [K06237]
- 118386161: collagen alpha-1(IV) chain-like [K06237]
- col4a6 (118392213): collagen alpha-6(IV) chain isoform X2 [K06237]
- col4a5 (118392758): collagen alpha-5(IV) chain [K06237]
- 118396066: LOW QUALITY PROTEIN: collagen alpha-5(IV) chain-like [K06237]
- col4a4 (118397016): collagen alpha-4(IV) chain isoform X1 [K06237]
- 118401632: collagen alpha-5(IV) chain-like [K06237]
- 118366573: collagen alpha-1(VI) chain-like [K06238]
- col6a3 (118367194): collagen alpha-3(VI) chain [K06238]
- 118376152: LOW QUALITY PROTEIN: collagen alpha-6(VI) chain-like [K06238]
- 118379649: collagen alpha-2(VI) chain-like isoform X1 [K06238]
- 118382039: collagen alpha-2(VI) chain-like [K06238]
- 118382050: collagen alpha-2(VI) chain-like [K06238]
- 118382822: LOW QUALITY PROTEIN: collagen alpha-2(VI) chain-like [K06238]
- 118383953: collagen alpha-1(VI) chain-like [K06238]
- 118385867: collagen alpha-3(VI) chain-like [K06238]
- 127907722: collagen alpha-1(VI) chain-like [K06238]
- 118359423: LOW QUALITY PROTEIN: laminin subunit alpha-5-like [K06240]
- lamb2l (118360580): laminin, beta 2 [K06243]
- lamb2 (118361033): laminin, beta 2 [K06243]
- 118375334: laminin, beta 2 [K06243]
- lamb4 (118400999): laminin, beta 4 [K06245]
- lamc2 (118394626): laminin, gamma 2 [K06246]
- 118402124: laminin, gamma 2 [K06246]
- 118385566: laminin subunit gamma-3 [K06247]
- 118366051: LOW QUALITY PROTEIN: vitronectin [K06251]
- 118397395: vitronectin-like [K06251]
- tnca (118387444): tenascin isoform X1 [K06252]
- 118398168: tenascin-X-like isoform X1 [K06252]
- 118402113: tenascin-N-like isoform X1 [K06252]
- 118372873: talin-2 isoform X1 [K06271]
- 118381325: talin-2-like [K06271]
- tln1 (118387261): talin-1 isoform X1 [K06271]
- 118396714: talin-2 [K06271]
- 118401224: talin-2-like [K06271]
- 118390952: integrin-linked protein kinase-like [K06272; EC 2.7.11.1]
- 118397569: integrin-linked protein kinase [K06272; EC 2.7.11.1]
- 118359195: alpha-parvin [K06275]
- 118393840: alpha-parvin-like [K06275]
- parvaa (118396042): LOW QUALITY PROTEIN: parvin, alpha a [K06275]
- parvb (118396228): beta-parvin isoform X1 [K06275]
- parvg (118396532): gamma-parvin [K06275]
- 118401020: alpha-parvin-like isoform X1 [K06275]
- 118363764: integrin alpha-M-like [K06461]
- 118367172: integrin beta-2-like [K06464]
- 118385928: integrin beta-2-like isoform X1 [K06464]
- itga2b (118384386): integrin alpha-IIb [K06476]
- 118379527: integrin alpha-1-like isoform X1 [K06480]
- itga1 (118387896): integrin alpha-1 isoform X1 [K06480]
- 118387897: integrin alpha-2 isoform X1 [K06481]
- 118391613: integrin alpha-2-like [K06481]
- itga3b (118366360): integrin alpha-3b [K06482]
- 118384406: integrin alpha-3-like [K06482]
- 118366868: integrin alpha-4-like [K06483]
- 118369967: integrin alpha-4-like isoform X1 [K06483]
- itga4 (118385845): integrin alpha-4 [K06483]
- 118360323: integrin alpha-5-like [K06484]
- 118360547: integrin alpha-5-like [K06484]
- 118388979: integrin alpha-5-like [K06484]
- 118399708: integrin alpha-5-like [K06484]
- itga6a (118367071): integrin alpha-6 [K06485]
- 118381134: integrin alpha-6-like [K06485]
- 118384050: integrin alpha-6-like [K06485]
- 118395031: integrin alpha-6-like isoform X1 [K06485]
- 118401837: integrin alpha-6-like [K06485]
- 118374512: integrin alpha-V-like [K06487]
- 118380878: integrin alpha-V-like [K06487]
- itgb3b (118364718): integrin beta-3b isoform X1 [K06493]
- 118365250: integrin beta-3-like isoform X1 [K06493]
- 118384500: integrin beta-3-like [K06493]
- itgae.2 (118366711): integrin alpha E [K06524]
- 118357735: integrin beta-4-like isoform X1 [K06525]
- 118363478: integrin beta-4-like isoform X1 [K06525]
- 118387761: LOW QUALITY PROTEIN: vascular cell adhesion protein 1-like [K06527]
- 118395168: vascular cell adhesion protein 1 [K06527]
- 118401501: vascular cell adhesion protein 1-like [K06527]
- 118401502: vascular cell adhesion protein 1-like [K06527]
- itga7 (118378598): integrin alpha-7 [K06583]
- 118399726: integrin alpha-7 isoform X1 [K06583]
- 118364063: integrin alpha-8-like [K06584]
- 118367622: integrin alpha-8 isoform X1 [K06584]
- itga9 (118357700): integrin alpha-9 [K06585]
- 118378207: LOW QUALITY PROTEIN: integrin alpha-9-like [K06585]
- itga10 (118376919): integrin alpha-10 [K06586]
- 118378932: integrin alpha-10-like [K06586]
- 118382543: integrin alpha-11-like [K06587]
- itga11b (118396211): integrin alpha-11 isoform X1 [K06587]
- 118366922: integrin beta-5-like [K06588]
- 118386354: integrin beta-5-like isoform X1 [K06588]
- 118363758: integrin beta-6-like [K06589]
- 118370222: integrin beta-6-like isoform X1 [K06589]
- 118360598: integrin beta-7-like isoform X1 [K06590]
- 118372468: integrin beta-7-like [K06590]
- 118388560: integrin beta-7-like isoform X7 [K06590]
- 118371859: integrin beta-8 isoform X1 [K06591]
- 118381800: integrin beta-8-like [K06591]
- npnta (118380447): nephronectin [K06824]
- 127906902: nephronectin [K06824]
- fbn1 (118381419): LOW QUALITY PROTEIN: fibrillin-1 [K06825]
- mtor (118361226): serine/threonine-protein kinase mTOR isoform X1 [K07203; EC 2.7.11.1]
- 118365648: ras-related C3 botulinum toxin substrate 2 isoform X1 [K07860]
- 118375264: ras-related C3 botulinum toxin substrate 2 [K07860]
- 118380868: ras-related C3 botulinum toxin substrate 2-like isoform X1 [K07860]
- 118370992: ras-related C3 botulinum toxin substrate 3-like isoform X2 [K07861]
- rac3b (118402919): ras-related C3 botulinum toxin substrate 3b isoform X1 [K07861]
- 127930267: ras-related C3 botulinum toxin substrate 3-like [K07861]
- col9a3 (118359655): collagen alpha-3(IX) chain [K08131]
- 118361116: collagen alpha-3(IX) chain-like [K08131]
- 118364883: collagen alpha-1(IX) chain-like [K08131]
- 118371112: collagen alpha-2(IX) chain-like [K08131]
- col9a1b (118374093): collagen, type IX, alpha 1b isoform X1 [K08131]
- 118374309: collagen alpha-2(IX) chain-like [K08131]
- 118389285: collagen alpha-1(IX) chain-like [K08131]
- 118397668: collagen alpha-1(IX) chain-like [K08131]
- 118398961: collagen alpha-1(IX) chain-like [K08131]
- 118384206: G1/S-specific cyclin-D2-like [K10151]
- 118400278: G1/S-specific cyclin-D2 [K10152]
- 127931913: G1/S-specific cyclin-D2-like [K10152]
- tgfb1a (118381881): transforming growth factor, beta 1a [K13375]
- 118385063: transforming growth factor beta-1 proprotein isoform X1 [K13375]
- 118390427: transforming growth factor beta-1 proprotein-like [K13375]
- 118362459: thrombospondin-1-like [K16857]
- 118368340: thrombospondin-1-like [K16857]
- 118372856: thrombospondin-1 isoform X1 [K16857]
- 118397908: thrombospondin-1-like [K16857]
- 118362518: placenta growth factor-like [K16859]
- 118368282: placenta growth factor-like [K16859]
- 118398429: vascular endothelial growth factor A-like isoform X1 [K16859]
- 118371941: kindlin 1 [K17082]
- fermt1 (118398404): kindlin 1 [K17082]
- 118362657: fermitin family homolog 2 isoform X1 [K17083]
- 118368165: fermitin family homolog 2 isoform X5 [K17083]
- 118363247: fermitin family homolog 3-like [K17084]
- 118373408: fermitin family homolog 3-like [K17084]
- 118385087: fermitin family homolog 3 [K17084]
- pdgfba (127929712): LOW QUALITY PROTEIN: involucrin [K17386]
- 118359675: collagen alpha-1(II) chain-like isoform X1 [K19719]
- 118361358: collagen alpha-1(II) chain-like isoform X1 [K19719]
- col2a1b (118378815): collagen, type II, alpha 1b isoform X1 [K19719]
- 118399725: collagen alpha-1(II) chain isoform X1 [K19719]
- 118366839: LIM and senescent cell antigen-like-containing domain protein 1 isoform X1 [K23354]
- 118379949: LIM and senescent cell antigen-like-containing domain protein 1 isoform X1 [K23354]
- 127920335: LIM and senescent cell antigen-like-containing domain protein 1 isoform X1 [K23354]
- frem1a (118368709): FRAS1-related extracelluar matrix protein 1/2 [K23380]
- 118385708: FRAS1-related extracelluar matrix protein 1/2 [K23380]
- frem1b (118387529): FRAS1-related extracelluar matrix protein 1/2 [K23380]
- frem2b (118395569): FRAS1-related extracelluar matrix protein 1/2 [K23380]
- 118397381: FRAS1-related extracelluar matrix protein 1/2 [K23380]
- 118375212: filamin-B-like [K27392]

This pathway is Integrin signaling - Oncorhynchus keta (chum salmon).
KEGG pathway oke04518
